# Lipid metabolism > fatty acid biosynthesis > citrate shuttle > ATP-dependent citrate lyase heterodimer > alpha chain

Organism: Zoysia japonica ssp. nagirizaki
Source: MapMan bin assignment (PLAZA 5.0)

Genes assigned to this bin (3):
- Zjn_sc00016.1.g07010.1.sm.mkhc
- Zjn_sc00038.1.g02390.1.am.mkhc
- Zjn_sc00128.1.g00650.1.sm.mkhc

Identifier: 5.1.1.2.1
Parent bin: Lipid metabolism > fatty acid biosynthesis > citrate shuttle > ATP-dependent citrate lyase heterodimer
